NADH dehydrogenase in Candidatus Atelocyanobacterium thalassa isolate ALOHA

Genome GCF_000025125.1 (Cyanobacteriota); 11 of 15 orthologous groups present.

- NuoB, NADH:ubiquinone oxidoreductase 20 kD subunit (chain B) or related Fe-S oxidoreductase (COG0377; EC 7.1.1.2): UCYN_RS00230 (WP_012953474.1, 247 aa)
- NuoD, NADH:ubiquinone oxidoreductase 49 kD subunit (chain D) (COG0649; EC 7.1.1.2): UCYN_RS05450 (WP_012954515.1, 394 aa)
- NuoK, NADH:ubiquinone oxidoreductase subunit 11 or 4L (chain K) (COG0713; EC 7.1.1.2): UCYN_RS03955 (WP_012954214.1, 103 aa)
- NuoA, NADH:ubiquinone oxidoreductase subunit 3 (chain A) (COG0838; EC 7.1.1.2): UCYN_RS00235 (WP_012953475.1, 120 aa)
- NuoJ, NADH:ubiquinone oxidoreductase subunit 6 (chain J) (COG0839; EC 7.1.1.2): UCYN_RS03960 (WP_012954215.1, 207 aa)
- NuoC, NADH:ubiquinone oxidoreductase 27 kD subunit (chain C) (COG0852; EC 7.1.1.2): UCYN_RS00225 (WP_012953473.1, 180 aa)
- NuoH, NADH:ubiquinone oxidoreductase subunit 1 (chain H) (COG1005; EC 7.1.1.2): UCYN_RS03970 (WP_012954217.1, 372 aa)
- NuoN, NADH:ubiquinone oxidoreductase subunit 2 (chain N) (COG1007; EC 7.1.1.2): UCYN_RS02290 (WP_012953886.1, 520 aa)
- NuoM, NADH:ubiquinone oxidoreductase subunit 4 (chain M) (COG1008; EC 7.1.1.2): UCYN_RS00685 (WP_012953566.1, 486 aa), UCYN_RS02385 (WP_012953905.1, 525 aa), UCYN_RS04340 (WP_012954293.1, 530 aa)
- NuoL, Membrane H+-translocase/NADH:ubiquinone oxidoreductase subunit 5 (chain L)/Multisubunit Na+/H+ antiporter, MnhA subunit (COG1009; EC 7.1.1.2): UCYN_RS00690 (WP_012953567.1, 621 aa), UCYN_RS03120 (WP_012954048.1, 675 aa)
- NuoI, Formate hydrogenlyase subunit 6/NADH:ubiquinone oxidoreductase 23 kD subunit (chain I) (COG1143; EC 7.1.1.2): UCYN_RS03660 (WP_041487858.1, 74 aa), UCYN_RS03965 (WP_012954216.1, 197 aa)
Not found in this genome: NuoG (COG1034), NuoF (COG1894), NuoE (COG1905), NDUFA12 (COG3761)
